Aminosugar metabolism in Lactobacillus salivarius ERR2221301
Subsystem of AGORA2 Lactobacillus salivarius ERR2221301, a genome-scale metabolic model of Lactobacillus salivarius ERR2221301, version 2.01. It holds 14 reactions and 17 genes.
Reactions are grouped by the subsystem they have in other AGORA2 strains.

1. N-Acetylneuraminate lyase, EC 4.1.3.3
   N-acetylneuraminate => N-acetyl-D-mannosamine + Pyruvate  (cytoplasm)
   Genes: ERR2221301.contigs.RAST.CDS.346

2. N-Acetyl-D-Mannosamine Kinase, EC 2.7.1.60
   N-acetyl-D-mannosamine + ATP => N-acetyl-D-mannosamine 6-phosphate(2-) + ADP + H+  (cytoplasm)
   Genes: ERR2221301.contigs.RAST.CDS.345

3. N-acetylmannosamine 6-phosphate epimerase, EC 5.1.3.9
   N-acetyl-D-mannosamine 6-phosphate(2-) <=> N-acetyl-D-glucosamine 6-phosphate(2-)  (cytoplasm)
   Genes: ERR2221301.contigs.RAST.CDS.347

4. N-Acetylglucosamine-6-Phosphate Deacetylase, EC 3.5.1.25
   N-acetyl-D-glucosamine 6-phosphate(2-) + H2O => Acetate + D-Glucosamine 6-phosphate  (cytoplasm)
   Genes: ERR2221301.contigs.RAST.CDS.1048

5. Glucosamine-6-Phosphate Deaminase, EC 3.5.99.6
   D-Glucosamine 6-phosphate + H2O => D-Fructose 6-phosphate + Ammonium  (cytoplasm)
   Genes: ERR2221301.contigs.RAST.CDS.1049

6. Glutamine-Fructose-6-Phosphate Transaminase, EC 2.6.1.16
   D-Fructose 6-phosphate + L-glutamine => D-Glucosamine 6-phosphate + L-glutamate  (cytoplasm)
   Genes: ERR2221301.contigs.RAST.CDS.1226

7. UDP-N-acetyl-D-glucosamine 2-epimerase (Hydrolysis), EC 3.2.1.183, 5.1.3.14, 5.1.3.7
   H2O + UDP-N-acetyl-alpha-D-glucosamine(2-) <=> N-acetyl-D-mannosamine + H+ + UDP  (cytoplasm)
   Genes: ERR2221301.contigs.RAST.CDS.480

8. Hexosaminidase, EC 3.2.1.52
   N,N-diacetylchitobiose + H2O <=> 2 N-acetyl-D-glucosamine  (cytoplasm)
   Genes: ERR2221301.contigs.RAST.CDS.793 or ERR2221301.contigs.RAST.CDS.794

9. UDP-N-Acetylglucosamine Diphosphorylase, EC 2.7.7.23
   N-Acetyl-D-glucosamine 1-phosphate + H+ + UTP => Diphosphate + UDP-N-acetyl-alpha-D-glucosamine(2-)  (cytoplasm)
   Genes: ERR2221301.contigs.RAST.CDS.242 and ERR2221301.contigs.RAST.CDS.242

10. UDP-N-acetylglucosamine 2-epimerase, EC 5.1.3.14
   UDP-N-acetyl-alpha-D-glucosamine(2-) <=> UDP-N-acetyl-D-mannosamine  (cytoplasm)
   Genes: ERR2221301.contigs.RAST.CDS.480

11. beta-1,4-N-acetylmannosaminyltransferase, EC 2.4.1.187
   UDP-N-acetyl-D-mannosamine + Undecaprenyl diphospho N-acetyl-glucosamine <=> N-Acetyl-beta-D-mannosaminyl-1,4-N-acetyl-D- glucosaminyldiphosphoundecaprenol + H+ + UDP  (cytoplasm)
   Genes: ERR2221301.contigs.RAST.CDS.1505

12. UDP-N-Acetylglucosamine 4-Epimerase, EC 5.1.3.7
   UDP-N-acetyl-alpha-D-glucosamine(2-) <=> UDP-N-acetyl-D-galactosamine(2-)  (cytoplasm)
   Genes: ERR2221301.contigs.RAST.CDS.1005 or ERR2221301.contigs.RAST.CDS.933 or ERR2221301.contigs.RAST.CDS.428

13. UDP-N-acetylglucosamine 1-carboxyvinyltransferase (EC 2.5.1.7)
   Phosphoenolpyruvate + UDP-N-acetyl-alpha-D-glucosamine(2-) <=> phosphate + UDP-N-acetyl-3-O-(1-carboxyvinyl)-D-glucosamine  (cytoplasm)
   Genes: ERR2221301.contigs.RAST.CDS.268 or ERR2221301.contigs.RAST.CDS.1339

14. UDPgalactopyranose mutase, EC 5.4.99.9
   UDP-D-galactose(2-) => UDP-D-galacto-1,4-furanose  (cytoplasm)
   Genes: ERR2221301.contigs.RAST.CDS.50

Genes: ERR2221301.contigs.RAST.CDS.346, ERR2221301.contigs.RAST.CDS.1048, ERR2221301.contigs.RAST.CDS.793, ERR2221301.contigs.RAST.CDS.794, ERR2221301.contigs.RAST.CDS.347, ERR2221301.contigs.RAST.CDS.345, ERR2221301.contigs.RAST.CDS.1049, ERR2221301.contigs.RAST.CDS.1226, ERR2221301.contigs.RAST.CDS.1505, ERR2221301.contigs.RAST.CDS.480, ERR2221301.contigs.RAST.CDS.1005, ERR2221301.contigs.RAST.CDS.933, ERR2221301.contigs.RAST.CDS.428, ERR2221301.contigs.RAST.CDS.268, ERR2221301.contigs.RAST.CDS.1339, ERR2221301.contigs.RAST.CDS.242, ERR2221301.contigs.RAST.CDS.50